Organism: Davidia involucrata
Source: MapMan bin assignment (PLAZA 5.0)

Genes assigned to this bin (1):
- Dinv11349

MapMan bin: RNA processing > organelle machinery > RNA modification > C-to-U RNA editing > PPR-type RNA editing factor activities > RNA editing factor (AEF1)
Identifier: 16.11.3.3.4.43
Parent bin: RNA processing > organelle machinery > RNA modification > C-to-U RNA editing > PPR-type RNA editing factor activities
